Organism: Solilutibacter pythonis. Proteins placed by automatic annotation (unreviewed entries).

Member: apolipoprotein N-acyltransferase (EC 2.3.1.269). Genes: lnt (EBB59_08895, A0A3M2HXZ5)
  N-terminal S-1,2-diacyl-sn-glyceryl-L-cysteinyl-[lipoprotein] + a glycerophospholipid = N-acyl-S-1,2-diacyl-sn-glyceryl-L-cysteinyl-[lipoprotein] + a 2-acyl-sn-glycero-3-phospholipid + H(+) [RHEA:48228]

Pathway: lipoprotein biosynthesis (N-acyl transfer) (protein modification) in Solilutibacter pythonis.
